Organism: Lupinus albus. Proteins placed by automatic annotation (unreviewed entries).

Sub-pathway: glutaryl-CoA from L-lysine
Step 6 of 6: dihydrolipoyllysine-residue succinyltransferase (EC 2.3.1.61). Genes: Lalb_Chr17g0348601 (A0A6A4P4G2), Lalb_Chr10g0107071 (A0A6A4PY18), Lalb_Chr04g0248311 (A0A6A5M8S7)
  N(6)-[(R)-dihydrolipoyl]-L-lysyl-[protein] + succinyl-CoA = N(6)-[(R)-S(8)-succinyldihydrolipoyl]-L-lysyl-[protein] + CoA [RHEA:15213]

Not placed at a step:
Other members. Genes: Lalb_Chr12g0200381 (A0A6A4PMJ2)

Pathway: L-lysine degradation via saccharopine pathway (amino-acid degradation) in Lupinus albus.
